Organism: Wigglesworthia glossinidia endosymbiont of Glossina morsitans morsitans (Yale colony). Proteins placed by automatic annotation (unreviewed entries).

Member: ribonucleoside-diphosphate reductase (EC 1.17.4.1). Genes: nrdF (WIGMOR_0676, H6Q5J5), nrdE (WIGMOR_0677, H6Q5J6)
  a 2'-deoxyribonucleoside 5'-diphosphate + [thioredoxin]-disulfide + H2O = a ribonucleoside 5'-diphosphate + [thioredoxin]-dithiol [RHEA:23252]

Pathway: DNA replication (genetic information processing) in Wigglesworthia glossinidia endosymbiont of Glossina morsitans morsitans (Yale colony).
